# Mycobacterium tuberculosis 1458

Carbohydrate-active enzymes of this genome, by CAZy family (locus or protein name [GenBank protein]).
Taxonomy ID: 1773
Lineage: cellular organisms; Bacteria; Bacillati; Actinomycetota; Actinomycetes; Mycobacteriales; Mycobacteriaceae; Mycobacterium; complex; Mycobacterium tuberculosis
Glycoside Hydrolases (GH) in 31 proteins; GlycosylTransferases (GT) in 45 proteins; Carbohydrate Esterases (CE) in 15 proteins; Carbohydrate-Binding Modules (CBM) in 6 proteins

GH3 (2): BTB1458_0212 (BglS) [AOZ41225.1]; BTB1458_0268 (LpqI) [AOZ41281.1]
GH5 (1): BTB1458_3420 [AOZ44416.1]
GH6 (1): BTB1458_0074 (Cela1) [AOZ41087.1]
GH12 (1): BTB1458_1215 (Cela2B) (fragment) [AOZ42219.1]
GH13 (4): BTB1458_1488 (GlgE) [AOZ42491.1]; BTB1458_0145 (TreS) [AOZ41158.1]; BTB1458_1755 (TreY) [AOZ42758.1]; BTB1458_2748 (AglA) [AOZ43746.1]
GH15 (1): BTB1458_2662 [AOZ43661.1]
GH16 (1): BTB1458_0345 [AOZ41355.1]
GH38 (1): BTB1458_0713 [AOZ41723.1]
GH57 (1): BTB1458_3350 [AOZ44346.1]
GH65 (2): BTB1458_3773 [AOZ44769.1]; BTB1458_2220 (Otsb1) [AOZ43219.1]
GH76 (1): BTB1458_0398 [AOZ41408.1]
GH77 (1): BTB1458_1969 (MalQ) [AOZ42970.1]
GH92 (1): BTB1458_0639 [AOZ41649.1]
GH183 (2): BTB1458_1947 [AOZ42948.1]; BTB1458_4107 [AOZ45103.1]
GHnc (8): BTB1458_2076 (RpfC) [AOZ43075.1]; BTB1458_0955 (RpfA) [AOZ41965.1]; BTB1458_2646 (RpfD) (fragment) [AOZ43645.1]; BTB1458_1380 [AOZ42384.1]; BTB1458_4322 [AOZ45318.1]; BTB1458_1133 (LpqU) [AOZ42139.1]; BTB1458_2723 [AOZ43722.1]; BTB1458_2807 [AOZ43805.1]
GT1 (5): BTB1458_3272 [AOZ44268.1]; BTB1458_3269 [AOZ44265.1]; BTB1458_1716 [AOZ42719.1]; BTB1458_1714 [AOZ42717.1]; BTB1458_3027 [AOZ44024.1]
GT2 (15): BTB1458_1682 [AOZ42685.1]; BTB1458_0765 [AOZ41775.1]; BTB1458_1715 (Wbbl2) (fragment) [AOZ42718.1]; BTB1458_4195 [AOZ45191.1]; BTB1458_1703 [AOZ42706.1]; BTB1458_3621 (Wbbl1) [AOZ44617.1]; BTB1458_4190 (Glft1) [AOZ45186.1]; BTB1458_1705 [AOZ42708.1]; BTB1458_1701 [AOZ42704.1]; BTB1458_3265 [AOZ44261.1]; BTB1458_4218 (Glft2) [AOZ45214.1]; BTB1458_2280 (Ppm1) [AOZ43279.1]; BTB1458_1699 [AOZ42702.1]; BTB1458_0590 [AOZ41600.1]; BTB1458_4024 [AOZ45020.1]
GT4 (7): BTB1458_0529 (MshA) [AOZ41539.1]; BTB1458_2895 (PimA) [AOZ43893.1]; BTB1458_0254 [AOZ41267.1]; BTB1458_1361 (GlgA) [AOZ42365.1]; BTB1458_2426 (PimB) [AOZ43425.1]; BTB1458_0609 (MgtA) [AOZ41619.1]; BTB1458_3351 [AOZ44347.1]
GT20 (1): BTB1458_3876 (OtsA) [AOZ44872.1]
GT28 (1): BTB1458_2391 (MurG) [AOZ43390.1]
GT35 (1): BTB1458_1489 (GlgP) [AOZ42492.1]
GT39 (1): BTB1458_1112 [AOZ42118.1]
GT51 (2): BTB1458_0061 (Pona1) [AOZ41074.1]; BTB1458_4081 (Pona2) [AOZ45077.1]
GT53 (3): BTB1458_4204 (EmbA) [AOZ45200.1]; BTB1458_4203 (EmbC) [AOZ45199.1]; BTB1458_4205 (EmbB) [AOZ45201.1]
GT81 (1): BTB1458_1357 (GpgS) [AOZ42361.1]
GT83 (1): BTB1458_1814 [AOZ42816.1]
GT85 (1): BTB1458_4202 (AftA) (fragment) [AOZ45198.1]
GT87 (2): BTB1458_1303 (PimE) (fragment) [AOZ42307.1]; BTB1458_2419 [AOZ43418.1]
GT89 (1): BTB1458_4215 (AftB) [AOZ45211.1]
GT119 (2): BTB1458_2392 (FtsW) [AOZ43391.1]; BTB1458_0024 (RodA) [AOZ41037.1]
GTnc (1): BTB1458_2960 (AftC) [AOZ43957.1]
CE1 (5): BTB1458_2078 (FbpB) [AOZ43077.1]; BTB1458_4213 (FbpD) [AOZ45209.1]; BTB1458_0149 (FbpC) [AOZ41162.1]; BTB1458_1044 (fragment) [AOZ42050.1]; BTB1458_4214 (FbpA) [AOZ45210.1]
CE4 (1): BTB1458_1224 [AOZ42228.1]
CE5 (6): BTB1458_4125 (fragment) [AOZ45121.1]; BTB1458_4126 (fragment) [AOZ45122.1]; BTB1458_2192 (Cfp21) [AOZ43191.1]; BTB1458_3838 (Cut3) [AOZ44834.1]; BTB1458_2541 (Cut2) [AOZ43540.1]; BTB1458_3839 (Cut4) [AOZ44835.1]
CE9 (1): BTB1458_3698 (NagA) [AOZ44694.1]
CE14 (2): BTB1458_1315 (MshB) [AOZ42319.1]; BTB1458_1204 (McA) [AOZ42208.1]
CBM2 (1): BTB1458_1213 (Pe10) (fragment) [AOZ42217.1]
CBM13 (1): BTB1458_1585 [AOZ42588.1]
CBM48+GH13 (3): BTB1458_1754 (TreZ) [AOZ42757.1]; BTB1458_1756 (TreX) [AOZ42759.1]; BTB1458_1487 (GlgB) [AOZ42490.1]
CBM50+CBM50+CBM50 (1): BTB1458_1442 [AOZ42446.1]